A KEGG organism pathway
Organism: Xiphophorus couchianus (Monterrey platyfish) (Eukaryotes > Animals > Fishes > other Teleostei)
Projected from a reference pathway through KEGG orthologs, so not all of it need apply to this organism.

Genes:
- eif2s1b (114158443): eukaryotic translation initiation factor 2 subunit 1 [K03237]
- eif2s2 (114147461): translation initiation factor 2 subunit 2 [K03238]
- eif2b1 (114149246): translation initiation factor eIF-2B subunit alpha [K03239]
- eif2b5 (114147044): translation initiation factor eIF-2B subunit epsilon [K03240]
- eif2b3 (114146978): translation initiation factor eIF-2B subunit gamma [K03241]
- eif2s3 (114136442): translation initiation factor 2 subunit 3 [K03242]
- eif2b4 (114158370): translation initiation factor eIF-2B subunit delta [K03680]
- eif2b2 (114158177): translation initiation factor eIF-2B subunit beta [K03754]
- hspa9 (114138923): stress-70 protein, mitochondrial [K04043]
- hspd1 (114148425): 60 kDa heat shock protein, mitochondrial [K04077; EC 5.6.1.7]
- hsp90aa1.2 (114158413): heat shock protein HSP 90-alpha [K04079]
- hsp90aa1.1 (114158414): heat shock protein HSP 90-alpha 1 [K04079]
- hsp90ab1 (114158441): heat shock protein HSP 90-beta [K04079]
- atf4a (114145429): cyclic AMP-dependent transcription factor ATF-4-like [K04374]
- atf4b (114159700): cyclic AMP-dependent transcription factor ATF-4-like [K04374]
- ddit3 (114135476): DNA damage-inducible transcript 3 protein [K04452]
- tnfrsfa (114149417): tumor necrosis factor receptor superfamily member 10B-like [K04722]
- 114154314: tumor necrosis factor receptor superfamily member 10B-like isoform X1 [K04722]
- 114134297: serine/threonine-protein phosphatase PP1-beta catalytic subunit-like [K06269; EC 3.1.3.16]
- ppp1cc (114154264): serine/threonine-protein phosphatase PP1-gamma catalytic subunit [K06269; EC 3.1.3.16]
- 114155380: serine/threonine-protein phosphatase PP1-gamma catalytic subunit B-like [K06269; EC 3.1.3.16]
- ppp1cab (114156816): serine/threonine-protein phosphatase alpha-2 isoform-like [K06269; EC 3.1.3.16]
- 114157270: serine/threonine-protein phosphatase PP1-beta catalytic subunit [K06269; EC 3.1.3.16]
- ppp1caa (114159890): serine/threonine-protein phosphatase alpha-2 isoform-like [K06269; EC 3.1.3.16]
- mtor (114146827): serine/threonine-protein kinase mTOR isoform X1 [K07203; EC 2.7.11.1]
- rptor (114144230): regulatory-associated protein of mTOR isoform X1 [K07204]
- 114133797: glutathione-specific gamma-glutamylcyclotransferase 1-like [K07232; EC 4.3.2.7]
- chac2 (114152332): glutathione-specific gamma-glutamylcyclotransferase 2 [K07232; EC 4.3.2.7]
- chac1 (114158822): glutathione-specific gamma-glutamylcyclotransferase 1 [K07232; EC 4.3.2.7]
- mlst8 (114157365): target of rapamycin complex subunit LST8 isoform X1 [K08266]
- 114137526: DNA damage-inducible transcript 4 protein-like isoform X1 [K08270]
- ddit4 (114151973): DNA damage-inducible transcript 4 protein [K08270]
- 114142188: gamma-aminobutyric acid receptor-associated protein-like 1 [K08341]
- 114143695: gamma-aminobutyric acid receptor-associated protein-like 2 [K08341]
- gabarapa (114157312): gamma-aminobutyric acid receptor-associated protein [K08341]
- gabarapl2 (114161912): gamma-aminobutyric acid receptor-associated protein-like 2 [K08341]
- lonp1 (114151434): lon protease homolog, mitochondrial isoform X1 [K08675; EC 3.4.21.53]
- eif2ak3 (114134784): eukaryotic translation initiation factor 2-alpha kinase 3 [K08860; EC 2.7.11.1]
- atf3 (114159046): cyclic AMP-dependent transcription factor ATF-3 [K09032]
- atf5b (114133173): uncharacterized protein LOC114133173 isoform X1 [K09044]
- hspa5 (114150012): endoplasmic reticulum chaperone BiP [K09490; EC 5.6.1.10]
- telo2 (114133764): telomere length regulation protein TEL2 homolog [K11137]
- APY57_gt06 (26048184): tRNA-Met [K14230]
- akt1s1 (114159983): proline-rich AKT1 substrate 1 [K16184]
- eif2ak1 (114150766): eukaryotic translation initiation factor 2-alpha kinase 1 isoform X1 [K16194; EC 2.7.11.1]
- eif2ak2 (114138280): interferon-induced, double-stranded RNA-activated protein kinase-like [K16195; EC 2.7.11.1]
- eif2ak4 (114134257): eIF-2-alpha kinase GCN2 [K16196; EC 2.7.11.1]
- ppp1r15b (114135880): protein phosphatase 1 regulatory subunit 15B-like [K17558]
- 114135502: tribbles homolog 2-like [K19518]
- 114141674: growth factor receptor-bound protein 10-like [K20064]
- 114155305: growth factor receptor-bound protein 10-like isoform X1 [K20064]
- deptor (114141873): DEP domain-containing mTOR-interacting protein isoform X1 [K20402]
- tti1 (114146302): TELO2-interacting protein 1 homolog [K20403]
- fgf21 (114153231): fibroblast growth factor 21-like [K22429]
- chchd2 (114133409): coiled-coil-helix-coiled-coil-helix domain-containing protein 2 [K22758]
- oma1 (114151326): metalloendopeptidase OMA1, mitochondrial [K23010; EC 3.4.24.-]

Name of this pathway: Integrated stress response (ISR) signaling pathway - Xiphophorus couchianus (Monterrey platyfish)
KEGG pathway xco04156
Class: Cellular Processes > Cell growth and death
